A KEGG organism pathway
Organism: Sulfuricella denitrificans (Prokaryotes > Bacteria > Betaproteobacteria > Sulfuricella)
The steps and any description are KEGG's general ones. This genome's genes are matched to them by orthology.

Reactions
* Geranylgeranyl diphosphate => Prephytoene diphosphate. 2 Geranylgeranyl diphosphate <=> Diphosphate + Prephytoene diphosphate (R02065, EC 2.5.1.32). Catalysed by 15-cis-phytoene synthase: SCD_n01777.
* Prephytoene diphosphate => 15-cis-Phytoene. Prephytoene diphosphate <=> Diphosphate + 15-cis-Phytoene (R04218, EC 2.5.1.32). Catalysed by 15-cis-phytoene synthase: SCD_n01777.
* Prephytoene diphosphate => 15-cis-Phytoene. Prephytoene diphosphate <=> all-trans-Phytoene + Diphosphate (R07270, EC 2.5.1.32). Catalysed by 15-cis-phytoene synthase: SCD_n01777.

This pathway is Carotenoid biosynthesis - Sulfuricella denitrificans.
KEGG pathway sdr00906
Class: Metabolism > Metabolism of terpenoids and polyketides
